Exopolysaccharide biosynthesis - Serratia grimesii
KEGG pathway sgri00543
Organism: Serratia grimesii (Prokaryotes > Bacteria > Enterobacteria > Serratia)
Genes are placed on KEGG's reference pathway by orthology. The organism may not use every step.
Only part of this genome's gene assignments is listed here.
Class: Metabolism > Glycan biosynthesis and metabolism

Genes
  cysE (SGBXF1_04722): serine O-acetyltransferase [K00640; EC 2.3.1.30]
  wecA_1 (SGBXF1_00172): UDP-GlcNAc:undecaprenyl-phosphate/decaprenyl-phosphate GlcNAc-1-phosphate transferase [K02851; EC 2.7.8.33, 2.7.8.35]
  wecA_2 (SGBXF1_02936): UDP-GlcNAc:undecaprenyl-phosphate/decaprenyl-phosphate GlcNAc-1-phosphate transferase [K02851; EC 2.7.8.33, 2.7.8.35]
  wecG (SGBXF1_00183): UDP-N-acetyl-D-mannosaminouronate:lipid I N-acetyl-D-mannosaminouronosyltransferase [K02852; EC 2.4.1.180]
  wecF (SGBXF1_00181): dTDP-N-acetylfucosamine:lipid II N-acetylfucosaminyltransferase [K12582; EC 2.4.1.325]
